# Chloroalkane and chloroalkene degradation - Pseudomonas taiwanensis
KEGG pathway ptai00625
Organism: Pseudomonas taiwanensis (Prokaryotes > Bacteria > other Gammaproteobacteria > Pseudomonas)
Genes are placed on KEGG's reference pathway by orthology. The organism may not use every step.
Class: Metabolism > Xenobiotics biodegradation and metabolism

## Reactions
  Formaldehyde => Formate. Formaldehyde + NAD+ + H2O <=> Formate + NADH + H+ (R00604, EC 1.2.1.46). Catalysed by glutathione-independent formaldehyde dehydrogenase: fdhA (ICN73_04880).
  2-Chloroethanol => Chloroacetaldehyde. 2-Chloroethanol + 2 Ferricytochrome c <=> Chloroacetaldehyde + 2 Ferrocytochrome c + 2 H+ (R05285, EC 1.1.2.8). Catalysed by alcohol dehydrogenase (cytochrome c): ICN73_21945, ICN73_21970.
  Chloroacetaldehyde => Chloroacetic acid. Chloroacetaldehyde + NAD+ + H2O <=> Chloroacetic acid + NADH + H+ (R05286, EC 1.2.1.3). Catalysed by aldehyde dehydrogenase (NAD+): ICN73_17055, ICN73_22450.
  trans-3-Chloro-2-propene-1-ol => trans-3-Chloroallyl aldehyde. trans-3-Chloro-2-propene-1-ol + NAD+ <=> trans-3-Chloroallyl aldehyde + NADH + H+ (R05233, EC 1.1.1.1). Catalysed by S-(hydroxymethyl)glutathione dehydrogenase / alcohol dehydrogenase: ICN73_12305; alcohol dehydrogenase, propanol-preferring: adhP (ICN73_22980).
  trans-3-Chloroallyl aldehyde => trans-3-Chloroacrylic acid. trans-3-Chloroallyl aldehyde + H2O <=> trans-3-Chloroacrylic acid + 2 H+ (R05237, EC 1.2.1.3). Catalysed by aldehyde dehydrogenase (NAD+): ICN73_17055, ICN73_22450.
  cis-3-Chloro-2-propene-1-ol => cis-3-Chloroallyl aldehyde. cis-3-Chloro-2-propene-1-ol + NAD+ <=> cis-3-Chloroallyl aldehyde + NADH + H+ (R05234, EC 1.1.1.1). Catalysed by S-(hydroxymethyl)glutathione dehydrogenase / alcohol dehydrogenase: ICN73_12305; alcohol dehydrogenase, propanol-preferring: adhP.
  cis-3-Chloroallyl aldehyde => cis-3-Chloroacrylic acid. cis-3-Chloroallyl aldehyde + H2O <=> cis-3-Chloroacrylic acid + 2 H+ (R05238, EC 1.2.1.3). Catalysed by aldehyde dehydrogenase (NAD+): ICN73_17055, ICN73_22450.
